RNA processing > pre-mRNA splicing > spliceosome-associated non-snRNP MOS4-associated complex (MAC)
Populus trichocarpa, MapMan bin assignment (PLAZA 5.0)

Identifier: 16.2.5
Parent bin: RNA processing > pre-mRNA splicing
Child terms with annotated genes: RNA processing > pre-mRNA splicing > spliceosome-associated non-snRNP MOS4-associated complex (MAC) > core components (6); RNA processing > pre-mRNA splicing > spliceosome-associated non-snRNP MOS4-associated complex (MAC) > associated components (17); RNA processing > pre-mRNA splicing > spliceosome-associated non-snRNP MOS4-associated complex (MAC) > recruitment to spliceosome (2)

RNA processing > pre-mRNA splicing > spliceosome-associated non-snRNP MOS4-associated complex (MAC) > core components (6):
- LOC7480889 (pre-mRNA-processing factor 19 homolog 2)
- LOC7459990 (pre-mRNA-processing factor 19 homolog 2)
- LOC7487702 (cell division cycle 5-like protein)
- LOC7462473 (pre-mRNA-splicing factor SPF27 homolog)
- LOC7469837 (cell division cycle 5-like protein)
- LOC7475907 (protein pleiotropic regulatory locus 1)

RNA processing > pre-mRNA splicing > spliceosome-associated non-snRNP MOS4-associated complex (MAC) > associated components (17):
- LOC112327869 (SNW/SKI-interacting protein)
- LOC18094055 (protein MOS2)
- LOC18096927 (uncharacterized LOC18096927)
- LOC18097968 (protein BUD31 homolog 2)
- LOC18107108 (uncharacterized LOC18107108)
- LOC7458229 (uncharacterized LOC7458229)
- LOC7460223 (uncharacterized LOC7460223)
- LOC7468587 (zinc finger CCCH domain-containing protein 49)
- LOC7470411 (uncharacterized LOC7470411)
- LOC7475429 (uncharacterized LOC7475429)
- LOC7478630 (protein BUD31 homolog 2)
- LOC7479272 (uncharacterized LOC7479272)
- LOC7488937 (SNW/SKI-interacting protein)
- LOC7490793 (uncharacterized LOC7490793)
- LOC7491913 (protein MOS2)
- LOC7494756 (uncharacterized LOC7494756)
- Potri.001G147100

RNA processing > pre-mRNA splicing > spliceosome-associated non-snRNP MOS4-associated complex (MAC) > recruitment to spliceosome (2):
LOC7490510 Potri.006G281000
